Organism: Soboliphyme baturini. Proteins placed by automatic annotation (unreviewed entries).

Other members. Genes: SBAD_LOCUS2954 (A0A183IH59)

Pathway: fatty acid beta-oxidation (lipid metabolism) in Soboliphyme baturini.
